Protein homeostasis > autophagy > phagophore expansion > membrane shuttling > ATG9-2-18 membrane-recruiting complex > component ATG2
Erigeron canadensis, MapMan bin assignment (PLAZA 5.0)

Identifier: 19.3.3.5.1.2
Parent bin: Protein homeostasis > autophagy > phagophore expansion > membrane shuttling > ATG9-2-18 membrane-recruiting complex

Genes assigned to this bin (1):
- ECA240G0709
